Glycolate and Glyoxylate Degradation II (PW554745)

Organism: Porphyromonas uenonis 60-3
Category: Metabolic
Propagated by homology from PW002021

Description
Oxaloglycolate (2-Hydroxy-3-oxosuccinate) interacts with a tartrate dehydrogenase resulting in a L-tartrate. L-tartrate then interacts with tartrate dehydrogenase resulting in a Oxaloacetate. Oxaloacetate and acetyl-coa interact to result in a citrate which is processed by a aconitate hydratase resulting in a cis-Aconitate and further more into a isocitrate which will eventually be procressed into a glyoxylic acid. Glyoxylic acid can either be metabolized into L-malic acid by a reaction with acetyl-CoA and Water through a malate synthase G which also releases hydrogen ion and Coenzyme A. L-malic acid is then incorporated into the TCA cycle. Glyoxylic acid can also be metabolized by glyoxylate carboligase, releasing a carbon dioxide and tartronate semialdehyde. The latter compound is then reduced by an NADH driven tartronate semialdehyde reductase 2 resulting in glyceric acid. Glyceric acid is phosphorylated by a glycerate kinase 2 resulting in a 3-phosphoglyceric acid. This compound is then integrated into various other pathways: cysteine biosynthesis, serine biosynthesis and glycolysis and pyruvate dehydrogenase.

Reactions among these elements
1. Oxalacetic acid => Citric acid

Proteins
Kinase; Pyruvate dehydrogenase

Genes in the diagram
PORUE0001_0165, PORUE0001_0250, dnaE

Compounds and other labels in the diagram
2-Hydroxy-3-oxosuccinate; 3-Phosphoglyceric acid; Acetyl-CoA; Adenosine diphosphate; Adenosine triphosphate; Carbon dioxide; cis-Aconitic acid; Citric acid; Coenzyme A; Glyceric acid; Glyoxylic acid; Hydrogen Ion; Isocitric acid; L-Malic acid; Magnesium; NAD; NADH; Oxalacetic acid; Protein; Succinic acid; Tartaric acid; Tartronate semialdehyde; Water